Polypeptide chain elongation in Microvirga guangxiensis

Class: Protein biosynthesis. Proteins placed by automatic annotation (unreviewed entries).

Other members. Genes: efp (SAMN02927923_03940, A0A1G5L6T5)
